IMP biosynthesis via de novo pathway in Colletotrichum higginsianum IMI 349063

Class: Purine metabolism. Proteins placed by automatic annotation (unreviewed entries).

Sub-pathway: IMP from 5-formamido-1-(5-phospho-D-ribosyl)imidazole-4-carboxamide
Step 1 of 1: IMP cyclohydrolase (EC 3.5.4.10); phosphoribosylaminoimidazolecarboxamide formyltransferase (EC 2.1.2.3). Genes: CH63R_00530 (A0A1B7YTH8)
  IMP + H2O = 5-formamido-1-(5-phospho-D-ribosyl)imidazole-4-carboxamide [RHEA:18445]
  (6R)-10-formyltetrahydrofolate + 5-amino-1-(5-phospho-beta-D-ribosyl)imidazole-4-carboxamide = 5-formamido-1-(5-phospho-D-ribosyl)imidazole-4-carboxamide + (6S)-5,6,7,8-tetrahydrofolate [RHEA:22192]

Sub-pathway: N(1)-(5-phospho-D-ribosyl)glycinamide from 5-phospho-alpha-D-ribose 1-diphosphate
Step 1 of 2: amidophosphoribosyltransferase (EC 2.4.2.14). Genes: CH63R_08776 (H1VD45)
  5-phospho-beta-D-ribosylamine + L-glutamate + diphosphate = 5-phospho-alpha-D-ribose 1-diphosphate + L-glutamine + H2O [RHEA:14905]

Sub-pathway: N(2)-formyl-N(1)-(5-phospho-D-ribosyl)glycinamide from N(1)-(5-phospho-D-ribosyl)glycinamide (10-formyl THF route)
Step 1 of 1: phosphoribosylglycinamide formyltransferase 1 (EC 2.1.2.2). Genes: CH63R_11816 (A0A1B7XZB0)
  N(1)-(5-phospho-beta-D-ribosyl)glycinamide + (6R)-10-formyltetrahydrofolate = N(2)-formyl-N(1)-(5-phospho-beta-D-ribosyl)glycinamide + (6S)-5,6,7,8-tetrahydrofolate + H(+) [RHEA:15053]

Sub-pathway: 5-amino-1-(5-phospho-D-ribosyl)imidazole from N(2)-formyl-N(1)-(5-phospho-D-ribosyl)glycinamide
Step 1 of 2: phosphoribosylformylglycinamidine synthase (EC 6.3.5.3). Genes: CH63R_04198 (A0A1B7YIX1)
  N(2)-formyl-N(1)-(5-phospho-beta-D-ribosyl)glycinamide + L-glutamine + ATP + H2O = 2-formamido-N(1)-(5-O-phospho-beta-D-ribosyl)acetamidine + L-glutamate + ADP + phosphate + H(+) [RHEA:17129]
Step 2 of 2: phosphoribosylformylglycinamidine cyclo-ligase (EC 6.3.3.1). Genes: CH63R_10926 (H1VR55)
  2-formamido-N(1)-(5-O-phospho-beta-D-ribosyl)acetamidine + ATP = 5-amino-1-(5-phospho-beta-D-ribosyl)imidazole + ADP + phosphate + H(+) [RHEA:23032]
Step 2 of 2: phosphoribosylformylglycinamidine cyclo-ligase (EC 6.3.3.1); phosphoribosylamine--glycine ligase (EC 6.3.4.13). Genes: CH63R_02593 (A0A1B7YP86)
  2-formamido-N(1)-(5-O-phospho-beta-D-ribosyl)acetamidine + ATP = 5-amino-1-(5-phospho-beta-D-ribosyl)imidazole + ADP + phosphate + H(+) [RHEA:23032]
  5-phospho-beta-D-ribosylamine + glycine + ATP = N(1)-(5-phospho-beta-D-ribosyl)glycinamide + ADP + phosphate + H(+) [RHEA:17453]

Sub-pathway: 5-amino-1-(5-phospho-D-ribosyl)imidazole-4-carboxylate from 5-amino-1-(5-phospho-D-ribosyl)imidazole (carboxylase route)
Step 1 of 1: phosphoribosylaminoimidazole carboxylase (EC 4.1.1.21). Genes: CH63R_00671 (H1V8X3)
  5-amino-1-(5-phospho-D-ribosyl)imidazole-4-carboxylate + H(+) = 5-amino-1-(5-phospho-beta-D-ribosyl)imidazole + CO2 [RHEA:10792]

Not placed at a step:
Other members. Genes: CH63R_07216 (H1UWU9)
